AMP biosynthesis via salvage pathway in Deinococcus grandis

Class: Purine metabolism. Proteins placed by automatic annotation (unreviewed entries).

Sub-pathway: AMP from ADP
Step 1 of 1: adenylate kinase (EC 2.7.4.3). Genes: adk (DEIGR_100749, A0A100HHK7)
  AMP + ATP = 2 ADP [RHEA:12973]
